MapMan bin: Cell cycle organisation > mitosis and meiosis > chromosome segregation > centromere assembly and maintenance > chromosome passenger complex (CPC)
Species: Aquilegia oxysepala
Database: MapMan bin assignment (PLAZA 5.0)
Identifier: 13.3.2.2.1
Parent bin: Cell cycle organisation > mitosis and meiosis > chromosome segregation > centromere assembly and maintenance
Child terms with annotated genes: Cell cycle organisation > mitosis and meiosis > chromosome segregation > centromere assembly and maintenance > chromosome passenger complex (CPC) > kinase component beta-AURORA (2); Cell cycle organisation > mitosis and meiosis > chromosome segregation > centromere assembly and maintenance > chromosome passenger complex (CPC) > component INCENP/WYRD (2); Cell cycle organisation > mitosis and meiosis > chromosome segregation > centromere assembly and maintenance > chromosome passenger complex (CPC) > component BORR (1)

Cell cycle organisation > mitosis and meiosis > chromosome segregation > centromere assembly and maintenance > chromosome passenger complex (CPC) > kinase component beta-AURORA (2):
Aqoxy7G00547, Aqoxy7G01360

Cell cycle organisation > mitosis and meiosis > chromosome segregation > centromere assembly and maintenance > chromosome passenger complex (CPC) > component INCENP/WYRD (2):
Aqoxy4G00052, Aqoxy4G02292

Cell cycle organisation > mitosis and meiosis > chromosome segregation > centromere assembly and maintenance > chromosome passenger complex (CPC) > component BORR (1):
Aqoxy2G03854
